# Peptidoglycan biosynthesis - Neomicrococcus aestuarii
KEGG pathway nae00550
Organism: Neomicrococcus aestuarii (Prokaryotes > Bacteria > Actinomycetota > Neomicrococcus)
Genes are placed on KEGG's reference pathway by orthology. The organism may not use every step.
Class: Metabolism > Glycan biosynthesis and metabolism

[Reactions]
* UDP-N-acetyl-alpha-D-glucosamine => UDP-N-acetyl-3-(1-carboxyvinyl)-D-glucosamine. Phosphoenolpyruvate + UDP-N-acetyl-alpha-D-glucosamine <=> UDP-N-acetyl-3-(1-carboxyvinyl)-D-glucosamine + Orthophosphate (R00660, EC 2.5.1.7). Catalysed by UDP-N-acetylglucosamine 1-carboxyvinyltransferase: BHE16_01545.
* UDP-N-acetyl-3-(1-carboxyvinyl)-D-glucosamine => UDP-N-acetylmuramate. UDP-N-acetylmuramate + NAD+ <=> UDP-N-acetyl-3-(1-carboxyvinyl)-D-glucosamine + NADH + H+ (R03191, EC 1.3.1.98). Catalysed by UDP-N-acetylmuramate dehydrogenase: BHE16_11245.
* UDP-N-acetylmuramate => UDP-N-acetylmuramoyl-L-alanine. ATP + UDP-N-acetylmuramate + L-Alanine <=> ADP + Orthophosphate + UDP-N-acetylmuramoyl-L-alanine (R03193, EC 6.3.2.8). Catalysed by UDP-N-acetylmuramate--alanine ligase: BHE16_00405.
* UDP-N-acetylmuramoyl-L-alanine => UDP-N-acetylmuramoyl-L-alanyl-D-glutamate. ATP + UDP-N-acetylmuramoyl-L-alanine + D-Glutamate <=> ADP + Orthophosphate + UDP-N-acetylmuramoyl-L-alanyl-D-glutamate (R02783, EC 6.3.2.9). Catalysed by UDP-N-acetylmuramoylalanine--D-glutamate ligase: murD (BHE16_00390).
* UDP-N-acetylmuramoyl-L-alanyl-gamma-D-glutamyl-L-lysine + D-Alanyl-D-alanine => UDPMurNAc(oyl-L-Ala-D-gamma-Glu-L-Lys-D-Ala-D-Ala). ATP + UDP-N-acetylmuramoyl-L-alanyl-gamma-D-glutamyl-L-lysine + D-Alanyl-D-alanine <=> ADP + Orthophosphate + UDPMurNAc(oyl-L-Ala-D-gamma-Glu-L-Lys-D-Ala-D-Ala) (R04573, EC 6.3.2.10). Catalysed by UDP-N-acetylmuramoyl-tripeptide--D-alanyl-D-alanine ligase: BHE16_00380.
* UDPMurNAc(oyl-L-Ala-D-gamma-Glu-L-Lys-D-Ala-D-Ala) + di-trans,poly-cis-Undecaprenyl phosphate => MurAc(oyl-L-Ala-D-gamma-Glu-L-Lys-D-Ala-D-Ala)-diphospho-undecaprenol. UDPMurNAc(oyl-L-Ala-D-gamma-Glu-L-Lys-D-Ala-D-Ala) + di-trans,poly-cis-Undecaprenyl phosphate <=> UMP + MurAc(oyl-L-Ala-D-gamma-Glu-L-Lys-D-Ala-D-Ala)-diphospho-undecaprenol (R05629, EC 2.7.8.13). Catalysed by phospho-N-acetylmuramoyl-pentapeptide-transferase: BHE16_00385.
* MurAc(oyl-L-Ala-D-gamma-Glu-L-Lys-D-Ala-D-Ala)-diphospho-undecaprenol => Undecaprenyl-diphospho-N-acetylmuramoyl-(N-acetylglucosamine)-L-alanyl-gamma-D-glutamyl-L-lysyl-D-alanyl-D-alanine. MurAc(oyl-L-Ala-D-gamma-Glu-L-Lys-D-Ala-D-Ala)-diphospho-undecaprenol + UDP-N-acetyl-alpha-D-glucosamine <=> Undecaprenyl-diphospho-N-acetylmuramoyl-(N-acetylglucosamine)-L-alanyl-gamma-D-glutamyl-L-lysyl-D-alanyl-D-alanine + UDP (R05662, EC 2.4.1.227). Catalysed by UDP-N-acetylglucosamine--N-acetylmuramyl-(pentapeptide) pyrophosphoryl-undecaprenol N-acetylglucosamine transferase: BHE16_00400.
* UDP-N-acetylmuramoyl-L-alanyl-D-glutamate => UDP-N-acetylmuramoyl-L-alanyl-gamma-D-glutamyl-meso-2,6-diaminopimelate. ATP + UDP-N-acetylmuramoyl-L-alanyl-D-glutamate + meso-2,6-Diaminoheptanedioate <=> ADP + Orthophosphate + UDP-N-acetylmuramoyl-L-alanyl-gamma-D-glutamyl-meso-2,6-diaminopimelate (R02788, EC 6.3.2.13). Catalysed by UDP-N-acetylmuramoyl-L-alanyl-D-glutamate--2,6-diaminopimelate ligase: BHE16_00375.
* UDP-N-acetylmuramoyl-L-alanyl-gamma-D-glutamyl-meso-2,6-diaminopimelate + D-Alanyl-D-alanine => UDP-N-acetylmuramoyl-L-alanyl-D-glutamyl-6-carboxy-L-lysyl-D-alanyl-D-alanine. ATP + UDP-N-acetylmuramoyl-L-alanyl-gamma-D-glutamyl-meso-2,6-diaminopimelate + D-Alanyl-D-alanine <=> ADP + Orthophosphate + UDP-N-acetylmuramoyl-L-alanyl-D-glutamyl-6-carboxy-L-lysyl-D-alanyl-D-alanine (R04617, EC 6.3.2.10). Catalysed by UDP-N-acetylmuramoyl-tripeptide--D-alanyl-D-alanine ligase: BHE16_00380.
* UDP-N-acetylmuramoyl-L-alanyl-D-glutamyl-6-carboxy-L-lysyl-D-alanyl-D-alanine + di-trans,poly-cis-Undecaprenyl phosphate => Undecaprenyl-diphospho-N-acetylmuramoyl-L-alanyl-D-glutamyl-meso-2,6-diaminopimeloyl-D-alanyl-D-alanine. UDP-N-acetylmuramoyl-L-alanyl-D-glutamyl-6-carboxy-L-lysyl-D-alanyl-D-alanine + di-trans,poly-cis-Undecaprenyl phosphate <=> UMP + Undecaprenyl-diphospho-N-acetylmuramoyl-L-alanyl-D-glutamyl-meso-2,6-diaminopimeloyl-D-alanyl-D-alanine (R05630, EC 2.7.8.13). Catalysed by phospho-N-acetylmuramoyl-pentapeptide-transferase: BHE16_00385.
* Undecaprenyl-diphospho-N-acetylmuramoyl-L-alanyl-D-glutamyl-meso-2,6-diaminopimeloyl-D-alanyl-D-alanine => Undecaprenyl-diphospho-N-acetylmuramoyl-(N-acetylglucosamine)-L-alanyl-D-glutamyl-meso-2,6-diaminopimeloyl-D-alanyl-D-alanine. Undecaprenyl-diphospho-N-acetylmuramoyl-L-alanyl-D-glutamyl-meso-2,6-diaminopimeloyl-D-alanyl-D-alanine + UDP-N-acetyl-alpha-D-glucosamine <=> Undecaprenyl-diphospho-N-acetylmuramoyl-(N-acetylglucosamine)-L-alanyl-D-glutamyl-meso-2,6-diaminopimeloyl-D-alanyl-D-alanine + UDP (R05032, EC 2.4.1.227). Catalysed by UDP-N-acetylglucosamine--N-acetylmuramyl-(pentapeptide) pyrophosphoryl-undecaprenol N-acetylglucosamine transferase: BHE16_00400.
* UDP-N-acetyl-3-(1-carboxyvinyl)-D-glucosamine => UDP-N-acetylmuramate. UDP-N-acetylmuramate + NADP+ <=> UDP-N-acetyl-3-(1-carboxyvinyl)-D-glucosamine + NADPH + H+ (R03192, EC 1.3.1.98). Catalysed by UDP-N-acetylmuramate dehydrogenase: BHE16_11245.
* trans,trans-Farnesyl diphosphate => di-trans,poly-cis-Undecaprenyl diphosphate. trans,trans-Farnesyl diphosphate + 8 Isopentenyl diphosphate <=> di-trans,poly-cis-Undecaprenyl diphosphate + 8 Diphosphate (R06447, EC 2.5.1.31). Catalysed by undecaprenyl diphosphate synthase: BHE16_02620.
* di-trans,poly-cis-Undecaprenyl diphosphate => di-trans,poly-cis-Undecaprenyl phosphate. di-trans,poly-cis-Undecaprenyl diphosphate + H2O <=> di-trans,poly-cis-Undecaprenyl phosphate + Orthophosphate (R05627, EC 3.6.1.27). Catalysed by undecaprenyl-diphosphatase: BHE16_02890.

[Other genes on the map]
* BHE16_01560: D-alanine--D-alanine ligase
* BHE16_00395: putative lipid II flippase FtsW [K03588; EC 2.4.99.28]
* BHE16_08105: cell division protein [K03588; EC 2.4.99.28]
* BHE16_00370: penicillin-binding protein [K03587; EC 3.4.16.4]
* BHE16_08110: peptidoglycan glycosyltransferase [K05364]
* BHE16_07820: D-alanyl-D-alanine carboxypeptidase/D-alanyl-D-alanine-endopeptidase [K07259; EC 3.4.16.4, 3.4.21.-]
* BHE16_10435: hypothetical protein [K07260; EC 3.4.17.14]
* BHE16_10440: hypothetical protein [K07260; EC 3.4.17.14]
